phenylpropanoid biosynthesis

Organism: Phaseolus vulgaris
Source: CommonbeanCyc enzyme list, placed on PMN pathways by enzyme name (computationally predicted pathway/genome database)

Identifier: PWY-361
Synonyms: monolignol biosynthesis; monolignols biosynthesis; lignin biosynthesis
Pathway class: Lignin Biosynthesis; Secondary Cell Wall
Linked pathways: NADPH -> (S)-malate + NADP+ => pyruvate + CO2 + NADPH; sinapaldehyde -> ferulate and sinapate biosynthesis; coniferaldehyde -> monolignol glucosides biosynthesis -> ferulate and sinapate biosynthesis; 4-coumarate -> phenylpropanoid biosynthesis, initial reactions
Evidence in the reference record: experimental
References: PMID 14503002, 11960740

Summary (from the reference record of this pathway):
Lignin is a three dimensional polymer of phenylpropanoid alcohols (monolignols). Lignin is always associated with cell wall cellulose and hemicellulose, and provides mechanical rigidity to plant-supporting and plant-conducting tissues. There are three monolignols, p-coumaryl alcohol, coniferyl alcohol, and sinapyl alcohol. The relative amounts of these monolignols found in lignin show plant specificity. Gymnosperm lignins contain mainly coniferyl alcohol, angiosperm lignins contain both coniferyl alcohol and sinapyl alcohol, whereas all three types of monolignols are found within lignins of grasses. The transport of monolignols to the cell wall and their lignification to lignin is poorly understood. These events possibly involve glucosylation. Lignification is possibly catalyzed by peroxidase. In the past decade, the lignin biosynthesis pathway has been redrawn several times based on new genetic and biochemical evidences. The pathway depicted here only illustrates the major routes to lignin monomers.

Steps:
1. 4-coumarate + coenzyme A + ATP => (E)-4-coumaroyl-CoA + AMP + diphosphate (EC 6.2.1.12; 4-COUMARATE--COA-LIGASE-RXN)
   enzyme: 4-coumarate--CoA ligase, encoded by Phvul.011G020200, Phvul.005G184500, Phvul.003G146900, Phvul.002G040100, Phvul.003G147000, Phvul.006G086100
2. L-quinate + (E)-4-coumaroyl-CoA => trans-5-O-(4-coumaroyl)-D-quinate + coenzyme A (EC 2.3.1.133; RXN-2601)
   no enzyme is linked to this step in the database
3. H+ + trans-5-O-(4-coumaroyl)-D-quinate + dioxygen + NADPH => chlorogenate + H2O + NADP+ (EC 1.14.13.36; 1.14.13.36-RXN)
   no enzyme is linked to this step in the database
4. chlorogenate + coenzyme A <=> (E)-caffeoyl-CoA + L-quinate (EC 2.3.1; RXN-2622)
   no enzyme is linked to this step in the database
5. shikimate + (E)-4-coumaroyl-CoA => 4-coumaroylshikimate + coenzyme A (EC 2.3.1.133; 2.3.1.133-RXN)
   enzyme: shikimate O-hydroxycinnamoyltransferase, encoded by Phvul.009G066650, Phvul.006G036600, Phvul.009G066200, Phvul.006G037000, Phvul.008G226200, Phvul.008G130300, Phvul.010G005200, Phvul.001G112400, Phvul.003G242200, Phvul.005G097900, Phvul.009G066700, Phvul.001G240700, Phvul.005G098000, Phvul.005G183200, Phvul.005G098300, Phvul.005G098400, Phvul.005G098800, Phvul.005G098900, Phvul.L001687, Phvul.009G066400, Phvul.009G066600, Phvul.010G162700, Phvul.006G036800, Phvul.006G024700
   follows step 1
6. 4-coumaroylshikimate + NADPH + dioxygen + H+ => 5-O-caffeoylshikimate + NADP+ + H2O (EC 1.14.13.36; RXN-2581)
   no enzyme is linked to this step in the database
7. 5-O-caffeoylshikimate + coenzyme A => (E)-caffeoyl-CoA + shikimate (EC 2.3.1; RXN-2621)
   enzyme: caffeoyl-CoA:shikimate O-(hydroxycinnamoyl)transferase, encoded by Phvul.006G101000, Phvul.001G240800, Phvul.004G111300
8. S-adenosyl-L-methionine + (E)-caffeoyl-CoA => H+ + feruloyl-CoA + S-adenosyl-L-homocysteine (EC 2.1.1.104; CAFFEOYL-COA-O-METHYLTRANSFERASE-RXN)
   enzyme: caffeoyl-CoA O-methyltransferase, encoded by Phvul.002G305200, Phvul.002G017500, Phvul.003G242350, Phvul.005G051900, Phvul.003G242451, Phvul.003G047900, Phvul.004G172600, Phvul.003G242401
   follows step 4
9. H+ + feruloyl-CoA + NADPH => coniferaldehyde + NADP+ + coenzyme A (EC 1.2.1.44; RXN-1106)
   enzyme: Cinnamoyl-CoA reductase, encoded by Phvul.008G258000, Phvul.010G160700, Phvul.005G182100, Phvul.008G257900, Phvul.010G159000, Phvul.008G257700, Phvul.004G012500, Phvul.008G257800
10. H+ + coniferaldehyde + NADPH + dioxygen => 5-hydroxy-coniferaldehyde + NADP+ + H2O (EC 1.14.13; RXN-1142)
   enzyme: coniferyl aldehyde 5-hydroxylase, encoded by Phvul.002G111900, Phvul.003G259100, Phvul.003G259200
11. S-adenosyl-L-methionine + 5-hydroxy-coniferaldehyde => H+ + S-adenosyl-L-homocysteine + sinapaldehyde (EC 2.1.1.68; RXN-1143)
   no enzyme is linked to this step in the database
12. sinapaldehyde + NADPH + H+ => sinapyl alcohol + NADP+ (EC 1.1.1.195; RXN-1125)
   enzyme: Cinnamyl-alcohol dehydrogenase, encoded by Phvul.006G125800, Phvul.011G022200, Phvul.011G022400, Phvul.002G144600, Phvul.002G201300, Phvul.002G199900, Phvul.002G144700, Phvul.005G034600, Phvul.005G034800, Phvul.003G029500, Phvul.011G022300, Phvul.007G039800, Phvul.002G144500, Phvul.002G268500, Phvul.003G297233, Phvul.002G144800, Phvul.002G198800, Phvul.003G287500, Phvul.002G199000, Phvul.005G034700, Phvul.005G034900, Phvul.001G004000, Phvul.005G034633, Phvul.010G068500, Phvul.005G034500, Phvul.009G069401, Phvul.003G287400, Phvul.009G069500, Phvul.005G034666
13. coniferaldehyde + NADPH + H+ => coniferyl alcohol + NADP+ (EC 1.1.1.195, 1.1.1.194; RXN-2602)
   enzyme: Cinnamyl-alcohol dehydrogenase, encoded by Phvul.006G125800, Phvul.011G022200, Phvul.011G022400, Phvul.002G144600, Phvul.002G201300, Phvul.002G199900, Phvul.002G144700, Phvul.005G034600, Phvul.005G034800, Phvul.003G029500, Phvul.011G022300, Phvul.007G039800, Phvul.002G144500, Phvul.002G268500, Phvul.003G297233, Phvul.002G144800, Phvul.002G198800, Phvul.003G287500, Phvul.002G199000, Phvul.005G034700, Phvul.005G034900, Phvul.001G004000, Phvul.005G034633, Phvul.010G068500, Phvul.005G034500, Phvul.009G069401, Phvul.003G287400, Phvul.009G069500, Phvul.005G034666
   follows step 9
14. (E)-4-coumaroyl-CoA + NADPH + H+ => 4-coumaraldehyde + NADP+ + coenzyme A (EC 1.2.1.44; RXN-1101)
   enzyme: coumaroyl coenzyme A reductase, encoded by Phvul.002G140100
   follows step 1
15. 4-coumaraldehyde + NADPH + H+ => 4-coumaryl alcohol + NADP+ (EC 1.1.1.195; RXN-1102)
   enzyme: Cinnamyl-alcohol dehydrogenase, encoded by Phvul.006G125800, Phvul.011G022200, Phvul.011G022400, Phvul.002G144600, Phvul.002G201300, Phvul.002G199900, Phvul.002G144700, Phvul.005G034600, Phvul.005G034800, Phvul.003G029500, Phvul.011G022300, Phvul.007G039800, Phvul.002G144500, Phvul.002G268500, Phvul.003G297233, Phvul.002G144800, Phvul.002G198800, Phvul.003G287500, Phvul.002G199000, Phvul.005G034700, Phvul.005G034900, Phvul.001G004000, Phvul.005G034633, Phvul.010G068500, Phvul.005G034500, Phvul.009G069401, Phvul.003G287400, Phvul.009G069500, Phvul.005G034666

Genes (82): Phvul.011G020200, Phvul.005G184500, Phvul.003G146900, Phvul.002G040100, Phvul.003G147000, Phvul.006G086100, Phvul.009G066650, Phvul.006G036600, Phvul.009G066200, Phvul.006G037000, Phvul.008G226200, Phvul.008G130300, Phvul.010G005200, Phvul.001G112400, Phvul.003G242200, Phvul.005G097900, Phvul.009G066700, Phvul.001G240700, Phvul.005G098000, Phvul.005G183200, Phvul.005G098300, Phvul.005G098400, Phvul.005G098800, Phvul.005G098900, Phvul.L001687, Phvul.009G066400, Phvul.009G066600, Phvul.010G162700, Phvul.006G036800, Phvul.006G024700, Phvul.006G101000, Phvul.001G240800, Phvul.004G111300, Phvul.002G305200, Phvul.002G017500, Phvul.003G242350, Phvul.005G051900, Phvul.003G242451, Phvul.003G047900, Phvul.004G172600, Phvul.003G242401, Phvul.008G258000, Phvul.010G160700, Phvul.005G182100, Phvul.008G257900, Phvul.010G159000, Phvul.008G257700, Phvul.004G012500, Phvul.008G257800, Phvul.002G111900, Phvul.003G259100, Phvul.003G259200, Phvul.006G125800, Phvul.011G022200, Phvul.011G022400, Phvul.002G144600, Phvul.002G201300, Phvul.002G199900, Phvul.002G144700, Phvul.005G034600, Phvul.005G034800, Phvul.003G029500, Phvul.011G022300, Phvul.007G039800, Phvul.002G144500, Phvul.002G268500, Phvul.003G297233, Phvul.002G144800, Phvul.002G198800, Phvul.003G287500, Phvul.002G199000, Phvul.005G034700, Phvul.005G034900, Phvul.001G004000, Phvul.005G034633, Phvul.010G068500, Phvul.005G034500, Phvul.009G069401, Phvul.003G287400, Phvul.009G069500, Phvul.005G034666, Phvul.002G140100
